Path2Models BMID000000141280: genome-scale metabolic model of Shewanella putrefaciens (strain CN-32 / ATCC BAA-453)
Generated automatically from KEGG and MetaCyc with the SuBliMinaL Toolbox for the Path2Models project (PMID 24180668). The file also holds 1987 placeholder transport steps without genes, one for each metabolite, which are not listed.

The model has 2047 reactions, 3911 metabolites and 1548 genes. Metabolites by compartment: intracellular 1939, extracellular 1939, biomass 33.
The model assigns no subsystems; reactions are grouped by the KEGG pathway of their KEGG reaction, so a group may be only a fragment of its pathway. Arrows are two-way because the pipeline did not curate directions.

Subsystems (reactions, genes):
- Reactions with no subsystem: 825, 542
- Purine metabolism: 96, 130
- Pyrimidine metabolism: 82, 86
- Arginine and proline metabolism: 58, 83
- Porphyrin and chlorophyll metabolism: 45, 62
- Cysteine and methionine metabolism: 44, 51
- Glycolysis / Gluconeogenesis: 39, 73
- Pyruvate metabolism: 39, 80
- Glycine, serine and threonine metabolism: 34, 55
- Amino sugar and nucleotide sugar metabolism: 33, 42
- Valine, leucine and isoleucine degradation: 33, 32
- Fatty acid degradation: 33, 28
- Alanine, aspartate and glutamate metabolism: 32, 59
- Phenylalanine, tyrosine and tryptophan biosynthesis: 32, 42
- Ubiquinone and other terpenoid-quinone biosynthesis: 31, 35
- Methane metabolism: 29, 54
- Glyoxylate and dicarboxylate metabolism: 29, 52
- Fatty acid biosynthesis: 29, 19
- Carbon fixation pathways in prokaryotes: 28, 77
- Folate biosynthesis: 27, 30
- Citrate cycle (TCA cycle): 26, 52
- One carbon pool by folate: 26, 27
- Nitrogen metabolism: 26, 30
- Pentose phosphate pathway: 25, 39
- Fatty acid elongation: 25, 14
- Glycerophospholipid metabolism: 25, 32
- Butanoate metabolism: 24, 50
- Valine, leucine and isoleucine biosynthesis: 24, 27
- Aminoacyl-tRNA biosynthesis: 23, 46
- Carbon fixation in photosynthetic organisms: 21, 42
- Propanoate metabolism: 21, 32
- Glutathione metabolism: 20, 40
- Pantothenate and CoA biosynthesis: 20, 38
- Histidine metabolism: 19, 29
- Terpenoid backbone biosynthesis: 18, 21
- Phenylalanine metabolism: 18, 26
- Lipopolysaccharide biosynthesis: 18, 26
- Nicotinate and nicotinamide metabolism: 18, 25
- Starch and sucrose metabolism: 16, 18
- Lysine biosynthesis: 16, 29
- Biotin metabolism: 16, 19
- Fructose and mannose metabolism: 15, 12
- Biosynthesis of unsaturated fatty acids: 15, 19
- Tyrosine metabolism: 15, 28
- Vitamin B6 metabolism: 15, 13
- Peptidoglycan biosynthesis: 14, 20
- Selenocompound metabolism: 14, 20
- Tryptophan metabolism: 13, 16
- Sulfur metabolism: 13, 22
- Chlorocyclohexane and chlorobenzene degradation: 12, 5
- Thiamine metabolism: 12, 12
- Riboflavin metabolism: 12, 22
- Glycerolipid metabolism: 11, 20
- beta-Alanine metabolism: 10, 16
- Steroid degradation: 10, 3
- Lysine degradation: 9, 12
- Benzoate degradation: 8, 14
- alpha-Linolenic acid metabolism: 8, 10
- Chloroalkane and chloroalkene degradation: 8, 5
- Inositol phosphate metabolism: 7, 8
- Galactose metabolism: 7, 10
- Pentose and glucuronate interconversions: 7, 9
- Taurine and hypotaurine metabolism: 7, 16
- D-Glutamine and D-glutamate metabolism: 7, 25
- Styrene degradation: 7, 8
- Streptomycin biosynthesis: 7, 15
- Cyanoamino acid metabolism: 5, 9
- Geraniol degradation: 5, 5
- C5-Branched dibasic acid metabolism: 5, 13
- Aminobenzoate degradation: 4, 9
- Glucosinolate biosynthesis: 4, 4
- Xylene degradation: 4, 5
- Polyketide sugar unit biosynthesis: 4, 12
- Ether lipid metabolism: 4, 1
- Arachidonic acid metabolism: 4, 7
- Toluene degradation: 4, 5
- Lipoic acid metabolism: 4, 2
- Ascorbate and aldarate metabolism: 3, 3
- Synthesis and degradation of ketone bodies: 3, 4
- Fluorobenzoate degradation: 3, 2
- Nitrotoluene degradation: 3, 1
- Limonene and pinene degradation: 3, 3
- Phenylpropanoid biosynthesis: 3, 1
- Retinol metabolism: 3, 3
- Steroid hormone biosynthesis: 3, 1
- Penicillin and cephalosporin biosynthesis: 2, 3
- Novobiocin biosynthesis: 2, 6
- Isoquinoline alkaloid biosynthesis: 2, 5
- Tropane, piperidine and pyridine alkaloid biosynthesis: 2, 5
- Dioxin degradation: 2, 4
- D-Alanine metabolism: 2, 4
- Naphthalene degradation: 2, 3
- Butirosin and neomycin biosynthesis: 2, 6
- Caprolactam degradation: 2, 2
- Glycosphingolipid biosynthesis - ganglio series: 2, 1
- Glycosaminoglycan degradation: 2, 1
- DDT degradation: 2, 1
- Biosynthesis of 12-, 14- and 16-membered macrolides: 2, 0
- Biosynthesis of siderophore group nonribosomal peptides: 1, 2
- Benzoxazinoid biosynthesis: 1, 3
- Biosynthesis of vancomycin group antibiotics: 1, 2
- Biosynthesis of type II polyketide products: 1, 4
- Linoleic acid metabolism: 1, 1
- Zeatin biosynthesis: 1, 1
- Biosynthesis of ansamycins: 1, 1
- Phosphonate and phosphinate metabolism: 1, 1
- Polycyclic aromatic hydrocarbon degradation: 1, 1
- Ethylbenzene degradation: 1, 2
- Brassinosteroid biosynthesis: 1, 1
- Primary bile acid biosynthesis: 1, 0
- Sesquiterpenoid and triterpenoid biosynthesis: 1, 0
- Insect hormone biosynthesis: 1, 0
- Drug metabolism - other enzymes: 1, 1

Biomass reaction BIOMASS_REACTION: glycine + L-tyrosine zwitterion + L-aspartate(1-) + L-lysinium(1+) + L-threonine zwitterion + L-isoleucine zwitterion + L-leucine zwitterion + L-valine zwitterion + L-argininium(1+) + L-asparagine zwitterion + glutamate(1-) + L-glutamine zwitterion + L-proline + L-histidine zwitterion + L-alanine zwitterion + L-serine + L-cysteine zwitterion + L-methionine zwitterion + L-phenylalanine + L-tryptophan zwitterion + AMP + GMP(3-) + CMP + UMP(2-) + dAMP + dGMP(2-) + dCMP(2-) + dTMP + glycogen + ATP => ADP + phosphate + biomass